MapMan bin: RNA biosynthesis > transcriptional regulation > transcriptional repression > transcriptional repressor (TIE/SPL)
Species: Lotus japonicus
Database: MapMan bin assignment (PLAZA 5.0)
Identifier: 15.5.51.4
Parent bin: RNA biosynthesis > transcriptional regulation > transcriptional repression

Genes assigned to this bin (5):
Lj1g0012311 Lj3g0025864 Lj2g0017641 Lj6g0011843 Lj3g0024128
